One subsystem of AGORA2 Bifidobacterium pseudolongum subsp Pseudolongum DSM 20099, a genome-scale metabolic model of Bifidobacterium pseudolongum subsp Pseudolongum DSM 20099, version 2.01: 3 reactions and 3 genes.

1. ATP:(R)-Glycerate 3-Phosphotransferase Ec:2.7.1.31
   ATP + D-glycerate → 3-Phospho-D-glycerate + ADP + H+  (cytosol)
   Genes: g.239965.CDS.667 or g.239965.CDS.809

2. Isocitrate:NADP+ Oxidoreductase (Decarboxylating) Ec:1.1.1.42
   Isocitrate + NADP+ ⇌ oxalatosuccinate(3-) + H+ + NADPH  (cytosol)
   Genes: g.239965.CDS.665

3. Oxalosuccinate:NADP+ Oxidoreductase (Decarboxylating) Ec:1.1.1.42
   oxalatosuccinate(3-) + H+ → 2-Oxoglutarate + CO2  (cytosol)
   Genes: g.239965.CDS.665

Genes: g.239965.CDS.665, g.239965.CDS.667, g.239965.CDS.809

Subsystem: Unassigned